EMBL GEMs Nitrosomonas marina Nm22: Murein Recycling
Organism: Nitrosomonas marina Nm22
28 reactions and 22 genes.
The model file names no subsystems; reactions are grouped by the subsystem or pathway that their identifiers have in BiGG, VMH, KEGG or MetaCyc, so a group may be only a fragment of its pathway.

1. Murein D,D-endopeptidase (murein5px4p) (periplasm)
   H2O + Two disacharide linked murein units, pentapeptide crosslinked tetrapeptide (A2pm->D-ala) (middle of chain) -> Two linked disacharide pentapeptide and tetrapeptide murein units (uncrosslinked, middle of chain)  (periplasm)
   Genes: WP_090628277.1

2. Murein D,D-endopeptidase (murein4px4px4p) (periplasm)
   H2O + Three disacharide linked murein units (tetrapeptide crosslinked tetrapeptide (A2pm->D-ala) & tetrapeptide corsslinked tetrapeptide (A2pm->D-ala)) (middle of chain) -> Three disacharide linked murein units (tetrapeptide crosslinked tetrapeptide (A2pm->D-ala), one uncrosslinked tetrapaptide) (middle of chain)  (periplasm)
   Genes: WP_090628277.1

3. Murein lytic transglycosylase (murein4px4p4p) (periplasm)
   Three disacharide linked murein units (tetrapeptide crosslinked tetrapeptide (A2pm->D-ala), one uncrosslinked tetrapaptide) (middle of chain) -> N-Acetyl-D-glucosamine(anhydrous)N-Acetylmuramyl-tetrapeptide + Two disacharide linked murein units, tetrapeptide corsslinked tetrapeptide (A2pm->D-ala) (middle of chain)  (periplasm)
   Genes: WP_090628845.1 or WP_090629019.1 or WP_090629724.1 or WP_090630157.1 or WP_090630509.1 or WP_090634099.1

4. N-Acetyl-D-glucosamine(anhydrous)N-Acetylmuramyl-tetrapeptide amidase (periplasm)
   N-Acetyl-D-glucosamine(anhydrous)N-Acetylmuramyl-tetrapeptide + H2O -> L-alanine-D-glutamate-meso-2,6-diaminoheptanedioate-D-alanine + N-Acetyl-D-glucosamine(anhydrous)N-Acetylmuramic acid  (periplasm)
   Genes: WP_090633973.1

5. Tetrapeptide (LalaDgluMdapDala) transport via ABC system (periplasm)
   ATP [cytosol] + H2O [cytosol] + L-alanine-D-glutamate-meso-2,6-diaminoheptanedioate-D-alanine [periplasm] -> L-alanine-D-glutamate-meso-2,6-diaminoheptanedioate-D-alanine [cytosol] + ADP [cytosol] + H+ [cytosol] + Phosphate [cytosol]

6. UDP-N-acetylmuramate:L-alanyl-gamma-D-glutamyl-meso-diaminopimelate-D-alanine ligase
   L-alanine-D-glutamate-meso-2,6-diaminoheptanedioate-D-alanine + ATP + UDP-N-acetylmuramate -> ADP + H+ + Phosphate + UDP-N-acetylmuramoyl-L-alanyl-D-gamma-glutamyl-meso-2,6-diaminopimelate-D-alanine  (cytosol)
   Genes: WP_090630643.1

7. UDP-N-acetylmuramoyl-L-alanyl-D-gamma-glutamyl-meso-2,6-diaminopimelate-D-alanine L,D-carboxypeptidase
   H2O + UDP-N-acetylmuramoyl-L-alanyl-D-gamma-glutamyl-meso-2,6-diaminopimelate-D-alanine -> D-Alanine + UDP-N-acetylmuramoyl-L-alanyl-D-gamma-glutamyl-meso-2,6-diaminopimelate  (cytosol)

8. GlcNAc-anhMurNAc transport in via proton symport (periplasm)
   N-Acetyl-D-glucosamine(anhydrous)N-Acetylmuramic acid [periplasm] + H+ [periplasm] -> N-Acetyl-D-glucosamine(anhydrous)N-Acetylmuramic acid [cytosol] + H+ [cytosol]
   Genes: WP_090629497.1

9. N-Acetyl-D-glucosamine(anhydrous)N-Acetylmuramyl beta -1,4-N-acetylglucosaminidase
   N-Acetyl-D-glucosamine(anhydrous)N-Acetylmuramic acid + H2O -> N-Acetyl-D-glucosamine + 1,6-anhydrous-N-Acetylmuramate  (cytosol)
   Genes: WP_090630033.1 or WP_090630414.1 or WP_090633636.1

10. N-acetylglucosamine kinase, EC 2.7.1.59
   N-Acetyl-D-glucosamine + ATP -> N-Acetyl-D-glucosamine 6-phosphate + ADP + H+  (cytosol)

11. 1,6-anhydrous-N-Acetylmuramate kinase
   1,6-anhydrous-N-Acetylmuramate + ATP + H2O -> N-acetylmuramate 6-phosphate + ADP + H+  (cytosol)
   Genes: WP_090632071.1

12. GlcNAc-anhMurNAc tetrapeptide transport in via proton symport (periplasm)
   N-Acetyl-D-glucosamine(anhydrous)N-Acetylmuramyl-tetrapeptide [periplasm] + H+ [periplasm] -> N-Acetyl-D-glucosamine(anhydrous)N-Acetylmuramyl-tetrapeptide [cytosol] + H+ [cytosol]
   Genes: WP_090629497.1

13. N-Acetyl-D-glucosamine(anhydrous)N-Acetylmuramyl-tetrapeptide amidase
   N-Acetyl-D-glucosamine(anhydrous)N-Acetylmuramyl-tetrapeptide + H2O -> L-alanine-D-glutamate-meso-2,6-diaminoheptanedioate-D-alanine + N-Acetyl-D-glucosamine(anhydrous)N-Acetylmuramic acid  (cytosol)
   Genes: WP_090633797.1

14. N-Acetyl-D-glucosamine(anhydrous)N-Acetylmuramyl-tetrapeptide beta -1,4-N-acetylglucosaminidase
   N-Acetyl-D-glucosamine(anhydrous)N-Acetylmuramyl-tetrapeptide + H2O -> N-Acetyl-D-glucosamine + 1,6-anhydrous-N-Acetylmuramyl-tetrapeptide  (cytosol)
   Genes: WP_090630033.1 or WP_090630414.1 or WP_090633636.1

15. Anhydrous-N-Acetylmuramyl-tetrapeptide amidase
   1,6-anhydrous-N-Acetylmuramyl-tetrapeptide + H2O -> L-alanine-D-glutamate-meso-2,6-diaminoheptanedioate-D-alanine + 1,6-anhydrous-N-Acetylmuramate  (cytosol)
   Genes: WP_090633797.1

16. Murein D,D-endopeptidase (murein4px4p) (periplasm)
   H2O + Two disacharide linked murein units, tetrapeptide corsslinked tetrapeptide (A2pm->D-ala) (middle of chain) -> Two linked disacharide tetrapeptide murein units (uncrosslinked, middle of chain)  (periplasm)
   Genes: WP_090628277.1

17. Murein lytic transglycosylase (murein4p4p) (periplasm)
   Two linked disacharide tetrapeptide murein units (uncrosslinked, middle of chain) -> 2 N-Acetyl-D-glucosamine(anhydrous)N-Acetylmuramyl-tetrapeptide  (periplasm)
   Genes: WP_090628845.1 or WP_090629019.1 or WP_090629724.1 or WP_090630157.1 or WP_090630509.1 or WP_090634099.1

18. Murein L,D-endopeptidase (murein3px3p) (periplasm)
   H2O + Two disacharide linked murein units, tripeptide crosslinked tripeptide (A2pm->A2pm) (middle of chain) -> Two linked disacharide tripeptide murein units (uncrosslinked, middle of chain)  (periplasm)
   Genes: WP_090629204.1 or WP_090631004.1 or WP_090631457.1 or WP_090632732.1 or WP_090633239.1 or WP_090634188.1 or WP_090634512.1

19. Murein lytic transglycosylase (murein3p3p) (periplasm)
   Two linked disacharide tripeptide murein units (uncrosslinked, middle of chain) -> 2 N-Acetyl-D-glucosamine(anhydrous)N-Acetylmuramyl-tripeptide  (periplasm)
   Genes: WP_090628845.1 or WP_090629019.1 or WP_090629724.1 or WP_090630157.1 or WP_090630509.1 or WP_090634099.1

20. N-Acetyl-D-glucosamine(anhydrous)N-Acetylmuramyl-tripeptide amidase (periplasm)
   N-Acetyl-D-glucosamine(anhydrous)N-Acetylmuramyl-tripeptide + H2O -> L-alanine-D-glutamate-meso-2,6-diaminoheptanedioate + N-Acetyl-D-glucosamine(anhydrous)N-Acetylmuramic acid  (periplasm)
   Genes: WP_090633973.1

21. Tripeptide (LalaDgluMdap) transport via ABC system (periplasm)
   ATP [cytosol] + H2O [cytosol] + L-alanine-D-glutamate-meso-2,6-diaminoheptanedioate [periplasm] -> L-alanine-D-glutamate-meso-2,6-diaminoheptanedioate [cytosol] + ADP [cytosol] + H+ [cytosol] + Phosphate [cytosol]

22. UDP-N-acetylmuramate:L-alanyl-gamma-D-glutamyl-meso-diaminopimelate ligase
   L-alanine-D-glutamate-meso-2,6-diaminoheptanedioate + ATP + UDP-N-acetylmuramate -> ADP + H+ + Phosphate + UDP-N-acetylmuramoyl-L-alanyl-D-gamma-glutamyl-meso-2,6-diaminopimelate  (cytosol)
   Genes: WP_090630643.1

23. GlcNAc-anhMurNAc tripeptide transport in via proton symport (periplasm)
   N-Acetyl-D-glucosamine(anhydrous)N-Acetylmuramyl-tripeptide [periplasm] + H+ [periplasm] -> N-Acetyl-D-glucosamine(anhydrous)N-Acetylmuramyl-tripeptide [cytosol] + H+ [cytosol]
   Genes: WP_090629497.1

24. N-Acetyl-D-glucosamine(anhydrous)N-Acetylmuramyl-tripeptide amidase
   N-Acetyl-D-glucosamine(anhydrous)N-Acetylmuramyl-tripeptide + H2O -> L-alanine-D-glutamate-meso-2,6-diaminoheptanedioate + N-Acetyl-D-glucosamine(anhydrous)N-Acetylmuramic acid  (cytosol)
   Genes: WP_090633797.1

25. N-Acetyl-D-glucosamine(anhydrous)N-Acetylmuramyl-tripeptide beta -1,4-N-acetylglucosaminidase
   N-Acetyl-D-glucosamine(anhydrous)N-Acetylmuramyl-tripeptide + H2O -> N-Acetyl-D-glucosamine + 1,6-anhydrous-N-Acetylmuramyl-tripeptide  (cytosol)
   Genes: WP_090630033.1 or WP_090630414.1 or WP_090633636.1

26. Anhydrous-N-Acetylmuramyl-tripeptide amidase
   1,6-anhydrous-N-Acetylmuramyl-tripeptide + H2O -> L-alanine-D-glutamate-meso-2,6-diaminoheptanedioate + 1,6-anhydrous-N-Acetylmuramate  (cytosol)
   Genes: WP_090633797.1

27. Murein L,D-endopeptidase (murein5px3p) (periplasm)
   H2O + Two disacharide linked murein units, pentapeptide corsslinked tripeptide (A2pm->A2pm) (middle of chain) -> Two linked disacharide pentapeptide and tripeptide murein units (uncrosslinked, middle of chain)  (periplasm)
   Genes: WP_090629204.1 or WP_090631004.1 or WP_090631457.1 or WP_090632732.1 or WP_090633239.1 or WP_090634188.1 or WP_090634512.1

28. Murein lytic transglycosylase (murein4p3p) (periplasm)
   Two linked disacharide tetrapeptide and tripeptide murein units (uncrosslinked, middle of chain) -> N-Acetyl-D-glucosamine(anhydrous)N-Acetylmuramyl-tripeptide + N-Acetyl-D-glucosamine(anhydrous)N-Acetylmuramyl-tetrapeptide  (periplasm)
   Genes: WP_090628845.1 or WP_090629019.1 or WP_090629724.1 or WP_090630157.1 or WP_090630509.1 or WP_090634099.1

Genes: WP_090633797.1, WP_090633973.1, WP_090630033.1, WP_090630414.1, WP_090633636.1, WP_090629497.1, WP_090632071.1, WP_090628277.1, WP_090629204.1, WP_090631004.1, WP_090631457.1, WP_090632732.1, WP_090633239.1, WP_090634188.1, WP_090634512.1, WP_090628845.1, WP_090629019.1, WP_090629724.1, WP_090630157.1, WP_090630509.1, WP_090634099.1, WP_090630643.1